Glycolysis in Apostasia shenzhenica

Class: Carbohydrate degradation. Proteins placed by automatic annotation (unreviewed entries).

Sub-pathway: D-glyceraldehyde 3-phosphate and glycerone phosphate from D-glucose
Step 1 of 4: hexokinase (EC 2.7.1.1); glucokinase (EC 2.7.1.2). Genes: HXK1 (AXF42_Ash000420, A0A2I0AGE3), HXK3 (AXF42_Ash008863, A0A2I0ASW0), HXK1 (AXF42_Ash005658, A0A2I0BC06), HXK3 (AXF42_Ash004482, A0A2I0BGS8)
  D-glucose + ATP = D-glucose 6-phosphate + ADP + H(+) [RHEA:17825]
  a D-hexose + ATP = a D-hexose 6-phosphate + ADP + H(+) [RHEA:22740]
  D-fructose + ATP = D-fructose 6-phosphate + ADP + H(+) [RHEA:16125]
Step 2 of 4: glucose-6-phosphate isomerase (EC 5.3.1.9). Genes: PGIC1 (AXF42_Ash012609, A0A2H9ZT61), PGI1 (AXF42_Ash018311, A0A2I0B2S3)
  alpha-D-glucose 6-phosphate = beta-D-fructose 6-phosphate [RHEA:11816]
Step 3 of 4: diphosphate--fructose-6-phosphate 1-phosphotransferase (EC 2.7.1.90). Genes: PFP-BETA (AXF42_Ash019864, A0A2H9ZX57), PFP-BETA (AXF42_Ash016373, A0A2I0A005)
  beta-D-fructose 6-phosphate + diphosphate = beta-D-fructose 1,6-bisphosphate + phosphate + H(+) [RHEA:13613]
Step 3 of 4: 6-phosphofructokinase (EC 2.7.1.11). Genes: PFK5 (AXF42_Ash001938, A0A2I0ABP2), PFK3 (AXF42_Ash002522, A0A2I0ANS4), PFK3 (AXF42_Ash001120, A0A2I0AU19), PFK3 (AXF42_Ash005562, A0A2I0B784), PFK3 (AXF42_Ash009444, A0A2I0B8U0)
  beta-D-fructose 6-phosphate + ATP = beta-D-fructose 1,6-bisphosphate + ADP + H(+) [RHEA:16109]
Step 4 of 4: fructose-bisphosphate aldolase (EC 4.1.2.13). Genes: FBA3 (AXF42_Ash014167, A0A2I0A149), AXF42_Ash013551 (A0A2I0APB2), FBA (AXF42_Ash008287, A0A2I0AXG6), FBA (AXF42_Ash003519, A0A2I0BGG2)
  beta-D-fructose 1,6-bisphosphate = D-glyceraldehyde 3-phosphate + dihydroxyacetone phosphate [RHEA:14729]

Sub-pathway: pyruvate from D-glyceraldehyde 3-phosphate
Step 3 of 5: phosphoglycerate mutase (2,3-diphosphoglycerate-dependent) (EC 5.4.2.11); phosphoglycerate mutase (2,3-diphosphoglycerate-independent) (EC 5.4.2.12). Genes: PGM1 (AXF42_Ash010603, A0A2I0A6I8)
  (2R)-2-phosphoglycerate = (2R)-3-phosphoglycerate [RHEA:15901]
Step 5 of 5: pyruvate kinase (EC 2.7.1.40). Genes: AXF42_Ash012564 (A0A2H9ZT06), AXF42_Ash020417 (A0A2I0AA99), AXF42_Ash009752 (A0A2I0AWZ7), AXF42_Ash008370 (A0A2I0AXN7), PKP2 (AXF42_Ash009465, A0A2I0B8W4), AXF42_Ash011553 (A0A2I0BB05), AXF42_Ash003422 (A0A2I0BG39)
  pyruvate + ATP = phosphoenolpyruvate + ADP + H(+) [RHEA:18157]

Not placed at a step:
Other members. Genes: PFP-ALPHA (AXF42_Ash017286, A0A2H9ZVK5), PFK2 (AXF42_Ash010654, A0A2I0A6Q0), ENO3 (AXF42_Ash019114, A0A2I0AAC2), PKP4 (AXF42_Ash011988, A0A2I0AJQ1), ENO1 (AXF42_Ash009646, A0A2I0AWP0), PFP-ALPHA (AXF42_Ash006292, A0A2I0AYQ0)
